# Solute transport > channels > MIP family > small basic intrinsic protein (SIP)

Organism: Glycine max
Source: MapMan bin assignment (PLAZA 5.0)

Genes assigned to this bin (8):
- SIP1-4 (aquaporin SIP1-4)
- SIP1-6 (aquaporin SIP1-6)
- SIP1-3 (aquaporin SIP1-3)
- SIP1-1 (aquaporin SIP1-1)
- LOC100775829 (putative MIP superfamily protein)
- SIP2-1 (aquaporin SIP2-1)
- SIP2-2 (aquaporin SIP2-2)
- SIP1-2 (aquaporin SIP1-2)

Identifier: 24.3.1.4
Parent bin: Solute transport > channels > MIP family
